A KEGG organism pathway
Organism: Streptomyces collinus (Prokaryotes > Bacteria > Actinomycetota > Streptomyces)
The steps and any description are KEGG's general ones. This genome's genes are matched to them by orthology.
Only part of this genome's gene assignments is listed here.

[Reactions]
2-Hydroxy-5-methyl-1-naphthoate => 2,7-Dihydroxy-5-methyl-1-naphthoate. 2-Hydroxy-5-methyl-1-naphthoate + 2 Reduced ferredoxin + 2 H+ + Oxygen <=> 2,7-Dihydroxy-5-methyl-1-naphthoate + 2 Oxidized ferredoxin + H2O (R10796, EC 1.14.15.31). Catalysed by 2-hydroxy-5-methyl-1-naphthoate 7-hydroxylase: B446_03455.

This pathway is Biosynthesis of enediyne antibiotics - Streptomyces collinus.
KEGG pathway sci01059
Class: Metabolism > Metabolism of terpenoids and polyketides
